Escherichia coli RHB04-C20

Carbohydrate-active enzymes of this genome, by CAZy family (locus or protein name [GenBank protein]).
Taxonomy ID: 562
Lineage: cellular organisms; Bacteria; Pseudomonadati; Pseudomonadota; Gammaproteobacteria; Enterobacterales; Enterobacteriaceae; Escherichia
Glycoside Hydrolases (GH) in 13 proteins; GlycosylTransferases (GT) in 5 proteins

GH2 (3): HVV75_11300 (UidA) [QLM43711.1]; HVV75_17605 (LacZ) [QLM44823.1]; HVV75_03220 (EbgA) [QLM42289.1]
GH24 (3): HVV75_16525 (RrrD) [QLM44630.1]; HVV75_19285 (RrrD) [QLM45109.1]; HVV75_11620 [QLM43767.1]
GH31 (2): HVV75_22300 (YihQ) [QLM45641.1]; HVV75_00255 (YicI) [QLM41737.1]
GH38 (1): HVV75_15580 (MngB) [QLM44471.1]
GH63 (1): HVV75_03200 (YgjK) [QLM42285.1]
GH186 (2): HVV75_13975 (MdoG) [QLM44180.1]; HVV75_12345 (OpgD) [QLM43883.1]
GHnc (1): HVV75_13740 (YceG) [QLM44134.1]
GT119 (2): HVV75_16050 (MrdB) [QLM44549.1]; HVV75_19965 (FtsW) [QLM45229.1]
GT120 (1): HVV75_22715 (WzyE) [QLM45711.1]
GT121 (1): HVV75_00430 [QLM41772.1]
GT134 (1): HVV75_08710 (WzY) [QLM43271.1]